Vesicle trafficking > post-Golgi trafficking > clathrin coated vesicle (CCV) machinery > AP-1 trans-Golgi network cargo adaptor complex > large subunit beta (AP1/2B)
Arabidopsis thaliana, MapMan bin assignment (PLAZA 5.0)

Identifier: 22.3.1.2.2
Parent bin: Vesicle trafficking > post-Golgi trafficking > clathrin coated vesicle (CCV) machinery > AP-1 trans-Golgi network cargo adaptor complex

Genes assigned to this bin (2):
- AT4G11380 (Adaptin family protein)
- AT4G23460 (Adaptin family protein)
